# Phenylalanine metabolism - Actinomarinicola tropica
KEGG pathway atq00360
Organism: Actinomarinicola tropica (Prokaryotes > Bacteria > Actinomycetota > Actinomarinicola)
Projected from a reference pathway through KEGG orthologs, so not all of it need apply to this organism.
Class: Metabolism > Amino acid metabolism

Reactions
  trans-Cinnamate => cis-3-(3-Carboxyethenyl)-3,5-cyclohexadiene-1,2-diol. trans-Cinnamate + Oxygen + NADH + H+ <=> cis-3-(3-Carboxyethenyl)-3,5-cyclohexadiene-1,2-diol + NAD+ (R06783, EC 1.14.12.19). Catalysed by 3-phenylpropionate/trans-cinnamate dioxygenase ferredoxin component: GH723_12850.
  (3S)-3-Hydroxyadipyl-CoA => 3-Oxoadipyl-CoA. (3S)-3-Hydroxyadipyl-CoA + NAD+ <=> 3-Oxoadipyl-CoA + NADH + H+ (R06941, EC 1.1.1.157). Catalysed by 3-hydroxybutyryl-CoA dehydrogenase: GH723_16465.
  Phenylpropanoate => cis-3-(Carboxy-ethyl)-3,5-cyclo-hexadiene-1,2-diol. Phenylpropanoate + Oxygen + NADH + H+ <=> cis-3-(Carboxy-ethyl)-3,5-cyclo-hexadiene-1,2-diol + NAD+ (R06782, EC 1.14.12.19). Catalysed by 3-phenylpropionate/trans-cinnamate dioxygenase ferredoxin component: GH723_12850.
  Phenylpyruvate <=> L-Phenylalanine. L-Phenylalanine + 2-Oxoglutarate <=> Phenylpyruvate + L-Glutamate (R00694, EC 2.6.1.1, 2.6.1.9). Catalysed by aspartate aminotransferase: GH723_05930; histidinol-phosphate aminotransferase: hisC (GH723_10610).
  Phenylpyruvate => 2-Hydroxyphenylacetate. Phenylpyruvate + Oxygen <=> 2-Hydroxyphenylacetate + CO2 (R01372, EC 1.13.11.27). Catalysed by 4-hydroxyphenylpyruvate dioxygenase: hppD (GH723_03345).
  2-Phenylacetamide => Phenylacetic acid. 2-Phenylacetamide + H2O <=> Phenylacetic acid + Ammonia (R02540, EC 3.5.1.4). Catalysed by amidase: GH723_07650, GH723_13815.
  L-Phenylalanine => 2-Phenylacetamide. L-Phenylalanine + Oxygen <=> 2-Phenylacetamide + CO2 (R00698, EC 1.11.1.21). Catalysed by catalase-peroxidase: katG (GH723_03535).
  L-Phenylalanine => Phenethylamine. L-Phenylalanine <=> Phenethylamine + CO2 (R00699, EC 4.1.1.28). Catalysed by aromatic-L-amino-acid/L-tryptophan decarboxylase: GH723_01625.
  L-Phenylalanine => L-Tyrosine. Tetrahydrobiopterin + L-Phenylalanine + Oxygen <=> Dihydrobiopterin + L-Tyrosine + H2O (R01795, EC 1.14.16.1). Catalysed by phenylalanine-4-hydroxylase: GH723_03350.
